Nitrate reduction (assimilation) in Saitozyma podzolica

Class: Nitrogen metabolism. Proteins placed by automatic annotation (unreviewed entries).

Member: nitrite reductase [NAD(P)H] (EC 1.7.1.4); nitrite reductase (NADH) (EC 1.7.1.15). Genes: EHS25_006328 (A0A427YRH6)
  NH4(+) + 3 NAD(+) + 2 H2O = nitrite + 3 NADH + 5 H(+) [RHEA:24628]
  NH4(+) + 3 NADP(+) + 2 H2O = nitrite + 3 NADPH + 5 H(+) [RHEA:24632]
